Fatty Acid Metabolism in Solirubrobacter soli DSM 22325
Subsystem of EMBL GEMs Solirubrobacter soli DSM 22325, a genome-scale metabolic model of Solirubrobacter soli DSM 22325. It holds 7 reactions and 6 genes.
The model file names no subsystems; reactions are grouped by the subsystem or pathway that their identifiers have in BiGG, VMH, KEGG or MetaCyc, so a group may be only a fragment of its pathway.

1. Palmitoyl CoA desaturase  n C160CoA   n C161CoA (DESAT16), EC 1.14.19.1
   H+ + NADPH + O2 + Palmitoyl-CoA (n-C16:0CoA) -> 2 H2O + Hexadecenoyl-CoA (n-C16:1CoA) + NADP+  (cytosol)
   Genes: WP_028065992.1

2. Fatty acid oxidation (tetradecanoate) (FAO1)
   ATP + 7 CoA + 6 FAD + 6 H2O + 6 NAD+ + Tetradecanoate (n-C14:0) -> 7 Acetyl-CoA + AMP + 6 FADH2 + 6 H+ + 6 NADH + Diphosphate  (cytosol)
   Genes: WP_028067146.1 and WP_028067469.1 and WP_028067470.1 and WP_037496599.1

3. FAO10
   ATP + 9 CoA + 7 FAD + 8 H2O + 8 NAD+ + Octadecenoate (n-C18:1) -> 9 Acetyl-CoA + AMP + 7 FADH2 + 8 H+ + 8 NADH + Diphosphate  (cytosol)
   Genes: WP_028067146.1 and WP_028067469.1 and WP_028067470.1 and WP_037496599.1

4. FAO11
   ATP + 8 CoA + 6 FAD + 7 H2O + Hexadecenoate (n-C16:1) + 7 NAD+ -> 8 Acetyl-CoA + AMP + 6 FADH2 + 7 H+ + 7 NADH + Diphosphate  (cytosol)
   Genes: WP_028067146.1 and WP_028067469.1 and WP_028067470.1 and WP_037496599.1

5. Fatty acid oxidation (n-C16:0) (FAO2)
   ATP + 8 CoA + 7 FAD + 7 H2O + Hexadecanoate (n-C16:0) + 7 NAD+ -> 8 Acetyl-CoA + AMP + 7 FADH2 + 7 H+ + 7 NADH + Diphosphate  (cytosol)
   Genes: WP_028067146.1 and WP_028067469.1 and WP_028067470.1 and WP_037496599.1

6. Fatty acid oxidation (octadecanoate) (FAO3)
   ATP + 9 CoA + 8 FAD + 8 H2O + 8 NAD+ + Octadecanoate (n-C18:0) -> 9 Acetyl-CoA + AMP + 8 FADH2 + 8 H+ + 8 NADH + Diphosphate  (cytosol)
   Genes: WP_028067146.1 and WP_028067469.1 and WP_028067470.1 and WP_037496599.1

7. Malonyl-CoA Decarboxylase cytoplasmic (MCD), EC 4.1.1.9
   H+ + Malonyl-CoA -> Acetyl-CoA + CO2  (cytosol)
   Genes: WP_053226171.1

Genes: WP_028065992.1, WP_028067146.1, WP_028067469.1, WP_028067470.1, WP_037496599.1, WP_053226171.1